C5-Branched dibasic acid metabolism - Pyrgilauda ruficollis (rufous-necked snowfinch)
KEGG pathway pruf00660
Organism: Pyrgilauda ruficollis (rufous-necked snowfinch) (Eukaryotes > Animals > Birds > Passeriformes)
Genes are placed on KEGG's reference pathway by orthology. The organism may not use every step.
Class: Metabolism > Carbohydrate metabolism

[Reactions]
- cis-Aconitate => Itaconate. cis-Aconitate <=> Itaconate + CO2 (R02243, EC 4.1.1.6). Catalysed by aconitate decarboxylase: ACOD1 (121355646), 121362793.
- (3S)-Citramalyl-CoA <=> Pyruvate. (3S)-Citramalyl-CoA <=> Acetyl-CoA + Pyruvate (R00237, EC 4.1.3.25). Catalysed by (S)-citramalyl-CoA lyase: CLYBL (121359394).

[Compounds on the reference map, across all species]
Pyruvate; Acetyl-CoA; L-Glutamate; 2-Oxoglutarate; Acetate; Glyoxylate; Propanoyl-CoA; 2-Oxobutanoate; cis-Aconitate; Itaconate; Itaconyl-CoA; 4-Methylene-L-glutamate; (R)-Acetoin; (3S)-Citramalyl-CoA; 4-Methylene-L-glutamine; Mesaconate; 2-Methylmaleate; trans-Aconitate; (R)-2-Methylmalate; (S)-2-Methylmalate; 2-Hydroxyglutarate; Propanoyl phosphate; L-threo-3-Methylaspartate; (S)-2-Acetolactate; L-erythro-3-Methylmalyl-CoA; 2-Methylfumaryl-CoA; L-threo-3-Methylmalate; Methyloxaloacetate; D-threo-3-Methylmalate; D-erythro-3-Methylmalate; Parapyruvate; 4-Hydroxy-4-methylglutamate; 4-Methylene-2-oxoglutarate; 4-Methyl-L-glutamate; 2-Hydroxyparaconate

[Related pathways]
- Glycolysis / Gluconeogenesis; Citrate cycle (TCA cycle); Alanine, aspartate and glutamate metabolism; Valine, leucine and isoleucine biosynthesis; Pyruvate metabolism; Propanoate metabolism; Nicotinate and nicotinamide metabolism
